Siroheme biosynthesis in Gloeophyllum trabeum ATCC 11539

Class: Porphyrin-containing compound metabolism. Proteins placed by automatic annotation (unreviewed entries).

Sub-pathway: sirohydrochlorin from precorrin-2
Step 1 of 1: precorrin-2 dehydrogenase (EC 1.3.1.76). Genes: GLOTRDRAFT_76688 (S7RLP1)
  precorrin-2 + NAD(+) = sirohydrochlorin + NADH + 2 H(+) [RHEA:15613]
